A KEGG organism pathway
Organism: Prionailurus bengalensis (leopard cat) (Eukaryotes > Animals > Mammals > Carnivora)
Genes are placed on KEGG's reference pathway by orthology. The organism may not use every step.

## Interactions and regulation (reference wiring, genes placed by orthology)
  Key: -> activation, -| inhibition, => induced expression, =| repressed expression, --- binding, -+- dissociation, ..> indirect effect, -/- lost interaction, ... state change.
  TNF -> TNFRSF1A
  TNFRSF1A -> TRADD
  TNFRSF1A -+- BAG4
  TRAF2/TRAF5 -> MAP3K7; MAP3K14; BIRC2/122482885 [BIRC2_3]
  BIRC2/122482885 [BIRC2_3] ubiquitinates RIPK1
  RIPK1 -> IKBKG
  MAP3K7 phosphorylates MAP2K4/MAP2K7, MAP2K3/MAP2K6 and IKBKB
  MAP2K3/MAP2K6 phosphorylates MAPK12 group (MAPK12, MAPK11, MAPK14, MAPK13)
  MAPK12 group -> CEBPB
  MAPK12 group ..> RPS6KA5/RPS6KA4
  RPS6KA5/RPS6KA4 -> CREB1 group (CREB1, CREB3, CREB3L4, CREB3L1, CREB3L3, CREB3L2, ATF2, ATF4, CREB5, ATF6B)
  MAP2K4/MAP2K7 phosphorylates MAPK10/MAPK9/MAPK8
  MAPK10/MAPK9/MAPK8 ..> JUN/FOS
  MAPK10/MAPK9/MAPK8 -> ITCH (phosphorylation)
  ITCH -| CFLAR
  CFLAR -| CASP8/CASP10
  CASP8/CASP10 -> CASP7; CASP3
  IKBKB phosphorylates NFKBIA
  NFKBIA -+- RELA/NFKB1
  RELA/NFKB1 => CFLAR
  MAP3K14 phosphorylates CHUK
  MAP3K5 -> MAP2K4/MAP2K7
  MAP3K8 -> MAP2K4/MAP2K7
  MAP3K8 phosphorylates MAP2K1
  MAP2K1 phosphorylates MAPK1/MAPK3
  MAPK1/MAPK3 ..> RPS6KA5/RPS6KA4
  RIPK1 --- RIPK3
  RIPK1 -> FADD (phosphorylation)
  FADD -> CASP8/CASP10
  PGAM5 group (PGAM5, 122478472 [PGAM5], 122478473 [PGAM5], 122478474 [PGAM5], 122478475 [PGAM5], 122478476 [PGAM5], 122492606 [PGAM5]) -> DNM1L (dephosphorylation)
  TNF/LTA -> TNFRSF1B
  TNFRSF1B -> TRAF2; DAB2IP
  TNFRSF1B -> IRF1 (indirect effect)
  TRAF2 -> PIK3CD group (PIK3CD, PIK3CA, PIK3CB, PIK3R3, PIK3R2, PIK3R1); MAP3K14; BIRC2/122482885 [BIRC2_3]
  MAP3K14 phosphorylates IKBKG/IKBKB/CHUK
  IKBKG/IKBKB/CHUK phosphorylates NFKBIA
  PIK3CD group ..> AKT1/AKT3/AKT2 (phosphorylation)
  BIRC2/122482885 [BIRC2_3] -> RIPK1
  RIPK1 -> MAP2K3
  MAP2K3 phosphorylates MAPK12 group
  DAB2IP ..> MAPK10/MAPK9/MAPK8
  MAPK10/MAPK9/MAPK8 phosphorylates JUN
  IRF1 => IFNB1

## Genes
  PIK3CD (122482064): phosphatidylinositol 4,5-bisphosphate 3-kinase catalytic subunit delta isoform isoform X1 [K00922; EC 2.7.1.153]
  PIK3CA (122491710): phosphatidylinositol 4,5-bisphosphate 3-kinase catalytic subunit alpha isoform [K00922; EC 2.7.1.153]
  PIK3CB (122491934): LOW QUALITY PROTEIN: phosphatidylinositol 4,5-bisphosphate 3-kinase catalytic subunit beta isoform [K00922; EC 2.7.1.153]
  122482892: stromelysin-1-like [K01394; EC 3.4.24.17]
  MMP9 (122467326): matrix metalloproteinase-9 [K01403; EC 3.4.24.35]
  CASP3 (122470647): caspase-3 isoform X1 [K02187; EC 3.4.22.56]
  FADD (122484102): FAS-associated death domain protein [K02373]
  NFKB1 (122478010): nuclear factor NF-kappa-B p105 subunit isoform X1 [K02580]
  PIK3R3 (122480440): phosphatidylinositol 3-kinase regulatory subunit gamma [K02649]
  PIK3R2 (122487093): phosphatidylinositol 3-kinase regulatory subunit beta [K02649]
  PIK3R1 (122489641): phosphatidylinositol 3-kinase regulatory subunit alpha isoform X1 [K02649]
  RIPK1 (122489292): receptor-interacting serine/threonine-protein kinase 1 [K02861; EC 2.7.11.1]
  TNF (122478253): tumor necrosis factor [K03156]
  TNFRSF1A (122473857): tumor necrosis factor receptor superfamily member 1A [K03158]
  TRADD (122494374): tumor necrosis factor receptor type 1-associated DEATH domain protein [K03171]
  TRAF1 (122475453): TNF receptor-associated factor 1 [K03172]
  TRAF2 (122474992): TNF receptor-associated factor 2 isoform X1 [K03173; EC 2.3.2.27]
  TRAF3 (122469573): TNF receptor-associated factor 3 isoform X1 [K03174]
  MAP2K1 (122468485): dual specificity mitogen-activated protein kinase kinase 1 isoform X1 [K04368; EC 2.7.12.2]
  MAPK1 (122470517): mitogen-activated protein kinase 1 [K04371; EC 2.7.11.24]
  MAPK3 (122471493): mitogen-activated protein kinase 3 isoform X1 [K04371; EC 2.7.11.24]
  ATF4 (122472782): cyclic AMP-dependent transcription factor ATF-4 [K04374]
  FOS (122469346): proto-oncogene c-Fos [K04379]
  FAS (122492668): tumor necrosis factor receptor superfamily member 6 isoform X1 [K04390]
  CASP7 (122493262): caspase-7 [K04397; EC 3.4.22.60]
  CASP8 (122481641): caspase-8 [K04398; EC 3.4.22.61]
  CASP10 (122481640): caspase-10 [K04400; EC 3.4.22.63]
  TAB1 (122472775): TGF-beta-activated kinase 1 and MAP3K7-binding protein 1 isoform X1 [K04403]
  TAB2 (122490077): TGF-beta-activated kinase 1 and MAP3K7-binding protein 2 [K04404]
  MAP3K8 (122473980): mitogen-activated protein kinase kinase kinase 8 [K04415; EC 2.7.11.25]
  MAP3K5 (122490389): mitogen-activated protein kinase kinase kinase 5 isoform X1 [K04426; EC 2.7.11.25]
  MAP3K7 (122489770): mitogen-activated protein kinase kinase kinase 7 isoform X1 [K04427; EC 2.7.11.25]
  MAP2K4 (122484971): dual specificity mitogen-activated protein kinase kinase 4 [K04430; EC 2.7.12.2]
  MAP2K7 (122488616): dual specificity mitogen-activated protein kinase kinase 7 isoform X1 [K04431; EC 2.7.12.2]
  MAP2K3 (122485071): dual specificity mitogen-activated protein kinase kinase 3 [K04432; EC 2.7.12.2]
  MAP2K6 (122485830): dual specificity mitogen-activated protein kinase kinase 6 isoform X1 [K04433; EC 2.7.12.2]
  MAPK10 (122478691): mitogen-activated protein kinase 10 isoform X1 [K04440; EC 2.7.11.24]
  MAPK9 (122485896): mitogen-activated protein kinase 9 isoform X1 [K04440; EC 2.7.11.24]
  MAPK8 (122492960): mitogen-activated protein kinase 8 isoform X1 [K04440; EC 2.7.11.24]
  MAPK12 (122472987): mitogen-activated protein kinase 12 [K04441; EC 2.7.11.24]
  MAPK11 (122472989): mitogen-activated protein kinase 11 isoform X1 [K04441; EC 2.7.11.24]
  MAPK14 (122490348): mitogen-activated protein kinase 14 isoform X1 [K04441; EC 2.7.11.24]
  MAPK13 (122490350): mitogen-activated protein kinase 13 isoform X1 [K04441; EC 2.7.11.24]
  RPS6KA5 (122469441): ribosomal protein S6 kinase alpha-5 isoform X1 [K04445; EC 2.7.11.1]
  JUN (122480569): transcription factor AP-1 [K04448]
  ATF2 (122481480): cyclic AMP-dependent transcription factor ATF-2 isoform X1 [K04450]
  AKT1 (122469592): RAC-alpha serine/threonine-protein kinase isoform X1 [K04456; EC 2.7.11.1]
  AKT3 (122476061): RAC-gamma serine/threonine-protein kinase isoform X1 [K04456; EC 2.7.11.1]
  AKT2 (122494042): RAC-beta serine/threonine-protein kinase isoform X1 [K04456; EC 2.7.11.1]
  MAP3K14 (122485712): mitogen-activated protein kinase kinase kinase 14 [K04466; EC 2.7.11.25]
  CHUK (122493134): inhibitor of nuclear factor kappa-B kinase subunit alpha isoform X1 [K04467; EC 2.7.11.10]
  IL1B (122497169): interleukin-1 beta [K04519]
  SOCS3 (122486151): suppressor of cytokine signaling 3 [K04696]
  CFLAR (122481639): CASP8 and FADD-like apoptosis regulator isoform X1 [K04724]
  XIAP (122477723): E3 ubiquitin-protein ligase XIAP [K04725; EC 2.3.2.27]
  NFKBIA (122469008): NF-kappa-B inhibitor alpha [K04734]
  RELA (122484468): transcription factor p65 [K04735]
  TNFRSF1B (122479941): tumor necrosis factor receptor superfamily member 1B [K05141]
  IL18R1 (122496684): interleukin-18 receptor 1 [K05173]
  IL6 (122487989): interleukin-6 [K05405]
  IFNB1 (122474874): interferon beta [K05415]
  LIF (122470997): leukemia inhibitory factor [K05419]
  CSF2 (122472728): granulocyte-macrophage colony-stimulating factor [K05427]
  IL15 (122476037): interleukin-15 [K05433]
  VEGFC (122470391): vascular endothelial growth factor C [K05449]
  VEGFD (122477565): vascular endothelial growth factor D [K05449]
  CSF1 (122480903): macrophage colony-stimulating factor 1 isoform X1 [K05453]
  LTA (122478259): lymphotoxin-alpha [K05468]
  122478797: C-X-C motif chemokine 1/2/3 [K05505]
  122478798: C-X-C motif chemokine 1/2/3 [K05505]
  122478800: C-X-C motif chemokine 1/2/3 [K05505]
  CX3CL1 (122494249): fractalkine isoform X1 [K05508]
  ITCH (122497546): E3 ubiquitin-protein ligase Itchy homolog isoform X1 [K05632; EC 2.3.2.26]
  CREB1 (122481695): cyclic AMP-responsive element-binding protein 1 isoform X1 [K05870]
  JAG1 (122496572): protein jagged-1 [K06052]
  ADAM17 (122497481): disintegrin and metalloproteinase domain-containing protein 17 isoform X1 [K06059; EC 3.4.24.86]
  ICAM1 (122486853): intercellular adhesion molecule 1 isoform X1 [K06490]
  SELE (122475836): E-selectin [K06494]
  VCAM1 (122480839): vascular cell adhesion protein 1 isoform X1 [K06527]
  IKBKB (122472994): inhibitor of nuclear factor kappa-B kinase subunit beta isoform X1 [K07209; EC 2.7.11.10]
  IKBKG (122477442): NF-kappa-B essential modulator isoform X1 [K07210]
  MMP14 (122468871): LOW QUALITY PROTEIN: matrix metalloproteinase-14 [K07763; EC 3.4.24.80]
  CYLD (122494192): ubiquitin carboxyl-terminal hydrolase CYLD isoform X1 [K08601; EC 3.4.19.12]
  RIPK3 (122468954): receptor-interacting serine/threonine-protein kinase 3 isoform X1 [K08847; EC 2.7.11.1]
  JUNB (122486932): transcription factor jun-B [K09028]
  CREB5 (122488047): cyclic AMP-responsive element-binding protein 5 isoform X1 [K09047]
  CREB3 (122474966): cyclic AMP-responsive element-binding protein 3 [K09048]
  CREB3L4 (122476151): cyclic AMP-responsive element-binding protein 3-like protein 4 isoform X1 [K09048]
  CREB3L1 (122483751): cyclic AMP-responsive element-binding protein 3-like protein 1 [K09048]
  CREB3L3 (122486712): cyclic AMP-responsive element-binding protein 3-like protein 3 isoform X1 [K09048]
  CREB3L2 (122488369): cyclic AMP-responsive element-binding protein 3-like protein 2 isoform X1 [K09048]
  ATF6B (122478274): cyclic AMP-dependent transcription factor ATF-6 beta isoform X1 [K09049]
  BCL3 (122493913): B-cell lymphoma 3 protein isoform X1 [K09258]
  IRF1 (122487233): interferon regulatory factor 1 [K09444]
  BAG4 (122473530): BAG family molecular chaperone regulator 4 isoform X1 [K09558]
  TRAF5 (122476367): TNF receptor-associated factor 5 isoform X1 [K09849]
  CEBPB (122467278): CCAAT/enhancer-binding protein beta [K10048]
  NOD2 (122494191): nucleotide-binding oligomerization domain-containing protein 2 [K10165]
  TNFAIP3 (122490018): tumor necrosis factor alpha-induced protein 3 [K11859; EC 3.4.19.12]
  PTGS2 (122475760): prostaglandin G/H synthase 2 [K11987; EC 1.14.99.1]
  CCL5 (122485244): C-C motif chemokine 5 [K12499]
  CXCL10 (122478776): C-X-C motif chemokine 10 [K12671]
  TAB3 (122477640): TAK1-binding protein 3 [K12793]
  122485223: C-C motif chemokine 2 [K14624]
  CCL20 (122479738): C-C motif chemokine 20 isoform X1 [K14625]
  PGAM5 (122470085): serine/threonine-protein phosphatase PGAM5, mitochondrial isoform X1 [K15637; EC 3.1.3.16]
  122478472: LOW QUALITY PROTEIN: serine/threonine-protein phosphatase PGAM5, mitochondrial-like [K15637; EC 3.1.3.16]
  122478473: serine/threonine-protein phosphatase PGAM5, mitochondrial-like [K15637; EC 3.1.3.16]
  122478474: LOW QUALITY PROTEIN: serine/threonine-protein phosphatase PGAM5, mitochondrial-like [K15637; EC 3.1.3.16]
  122478475: LOW QUALITY PROTEIN: serine/threonine-protein phosphatase PGAM5, mitochondrial-like [K15637; EC 3.1.3.16]
  122478476: LOW QUALITY PROTEIN: serine/threonine-protein phosphatase PGAM5, mitochondrial-like [K15637; EC 3.1.3.16]
  122492606: serine/threonine-protein phosphatase PGAM5, mitochondrial-like [K15637; EC 3.1.3.16]
  122482885: baculoviral IAP repeat-containing protein 3-like [K16060]
  BIRC2 (122482886): baculoviral IAP repeat-containing protein 2 [K16060]
  EDN1 (122489235): endothelin-1 [K16366]
  RPS6KA4 (122483966): ribosomal protein S6 kinase alpha-4 isoform X1 [K16510; EC 2.7.11.1]
  DNM1L (122472965): dynamin-1-like protein isoform X1 [K17065; EC 3.6.5.5]
  DAB2IP (122474681): disabled homolog 2-interacting protein [K19901]
  FRMD8 (122484013): FERM domain-containing protein 8 [K23972]

The pathway described above: TNF signaling pathway - Prionailurus bengalensis (leopard cat)
KEGG pathway pbg04668
Class: Environmental Information Processing > Signal transduction
